Malonyl-CoA biosynthesis in Streptomyces globosus

Class: Lipid metabolism. Proteins placed by automatic annotation (unreviewed entries).

Sub-pathway: malonyl-CoA from acetyl-CoA
Step 1 of 1: acetyl-CoA carboxytransferase (EC 2.1.3.15). Genes: C0216_24990 (A0A344U5W3)
  N(6)-carboxybiotinyl-L-lysyl-[protein] + acetyl-CoA = N(6)-biotinyl-L-lysyl-[protein] + malonyl-CoA [RHEA:54728]
